Hydrogen sulfide biosynthesis in Zavarzinia aquatilis

Class: Sulfur metabolism. Proteins placed by automatic annotation (unreviewed entries).

Sub-pathway: sulfite from sulfate
Step 1 of 3: sulfate adenylyltransferase (EC 2.7.7.4). Genes: cysD (DKG74_01720, A0A317EGA1)
  sulfate + ATP + H(+) = adenosine 5'-phosphosulfate + diphosphate [RHEA:18133]
Step 1 of 3: sulfate adenylyltransferase (EC 2.7.7.4); adenylyl-sulfate kinase (EC 2.7.1.25). Genes: cysC (DKG74_01715, A0A317EHA7)
  sulfate + ATP + H(+) = adenosine 5'-phosphosulfate + diphosphate [RHEA:18133]
  adenosine 5'-phosphosulfate + ATP = 3'-phosphoadenylyl sulfate + ADP + H(+) [RHEA:24152]
